Organism: Microcella alkalica. Proteins placed by automatic annotation (unreviewed entries).

Other members. Genes: FHX53_000075 (A0A839E2C5)

Pathway: glycosylphosphatidylinositol-anchor biosynthesis (glycolipid biosynthesis) in Microcella alkalica.
